Pathway: Selenocompound metabolism - Halococcus dombrowskii
KEGG pathway hdo00450
Organism: Halococcus dombrowskii (Prokaryotes > Archaea > Methanobacteriota > Halococcus)
Projected from a reference pathway through KEGG orthologs, so not all of it need apply to this organism.
Class: Metabolism > Metabolism of other amino acids

Reactions
L-Selenocysteine => L-Alanine + Hydrogen selenide. L-Selenocysteine + Reduced acceptor <=> Hydrogen selenide + L-Alanine + Acceptor (R03599, EC 4.4.1.16). Catalysed by cysteine desulfurase / selenocysteine lyase: MUK72_01735.
Se-Methyl-L-selenocysteine => Methaneselenol. Se-Methyl-L-selenocysteine + H2O <=> Pyruvate + Ammonia + Methaneselenol (R09366, EC 4.4.1.1). Catalysed by cystathionine gamma-lyase: MUK72_01930, MUK72_18410.
Selenohomocysteine => L-Selenomethionine. Selenohomocysteine + 5-Methyltetrahydropteroyltri-L-glutamate <=> L-Selenomethionine + Tetrahydropteroyltri-L-glutamate (R09365, EC 2.1.1.14). Catalysed by 5-methyltetrahydropteroyltriglutamate--homocysteine methyltransferase: MUK72_09570, MUK72_09575.
L-Selenomethionine => Methaneselenol. L-Selenomethionine + H2O <=> Methaneselenol + Ammonia + 2-Oxobutanoate (R04770, EC 4.4.1.1). Catalysed by cystathionine gamma-lyase: MUK72_01930, MUK72_18410.
L-Selenomethionine => Selenomethionyl-tRNA(Met). ATP + L-Selenomethionine + tRNA(Met) <=> AMP + Diphosphate + Selenomethionyl-tRNA(Met) (R04773, EC 6.1.1.10). Catalysed by methionyl-tRNA synthetase: metG (MUK72_05135).
Selenite => Hydrogen selenide. Hydrogen selenide + 3 NADP+ + 3 H2O <=> Selenite + 3 NADPH + 5 H+ (R03596, EC 1.8.1.9). Catalysed by thioredoxin reductase (NADPH): MUK72_11495, MUK72_13485.
Methylselenic acid => Methaneselenol. 2 NADPH + 2 H+ + Methylselenic acid <=> 2 NADP+ + 2 H2O + Methaneselenol (R09372, EC 1.8.1.9). Catalysed by thioredoxin reductase (NADPH): MUK72_11495, MUK72_13485.
